MapMan bin: RNA processing > pre-mRNA splicing > U6-associated LSm accessory ribonucleoprotein complex > component LSm7
Species: Lolium perenne
Database: MapMan bin assignment (PLAZA 5.0)
Identifier: 16.2.3.7
Parent bin: RNA processing > pre-mRNA splicing > U6-associated LSm accessory ribonucleoprotein complex

Genes assigned to this bin (2):
- V3.Lp_chr2_0G22304
- V3.Lp_chr7_0.1G7016
